Organism: Undibacter mobilis. Proteins placed by automatic annotation (unreviewed entries).

Member: D-glycero-beta-D-manno-heptose 1-phosphate adenylyltransferase (EC 2.7.7.70); D-glycero-beta-D-manno-heptose-7-phosphate kinase (EC 2.7.1.167). Genes: rfaE1 (DXH78_11360, A0A371BBZ2)
  D-glycero-beta-D-manno-heptose 1-phosphate + ATP + H(+) = ADP-D-glycero-beta-D-manno-heptose + diphosphate [RHEA:27465]
  D-glycero-beta-D-manno-heptose 7-phosphate + ATP = D-glycero-beta-D-manno-heptose 1,7-bisphosphate + ADP + H(+) [RHEA:27473]
Member: lipid IVA 3-deoxy-D-manno-octulosonic acid transferase (EC 2.4.99.12). Genes: DXH78_10425 (A0A371BC63)
  lipid IVA (E. coli) + CMP-3-deoxy-beta-D-manno-octulosonate = alpha-Kdo-(2->6)-lipid IVA (E. coli) + CMP + H(+) [RHEA:28066]

Pathway: LPS core biosynthesis (bacterial outer membrane biogenesis) in Undibacter mobilis.
